16bestgem Saccharina latissima FEMALE: leukotriene biosynthesis
Organism: Saccharina latissima
3 reactions and 5 genes.

1. (7E,9E,11Z,14Z)-(5S,6S)-5,6-Epoxyicosa-7,9,11,14-tetraenoate (LEUKOTRIENE-A4-HYDROLASE-RXN)
   leukotriene A4 + H2O => leukotriene B4  (cytosol)
   Genes: (S_latissima_F_contig37_10613_1) or (S_latissima_F_contig432_11691_1)

2. leukotriene-C4 gamma-glutamyl transferase (RXN66-336)
   leukotriene C4 + a proteinogenic amino acid => an α-(γ-L-glutamyl)-L-amino acid + leukotriene D4  (cytosol)
   Genes: S_latissima_F_contig361_10495_1

3. LTD4 dipeptidase (RXN66-337)
   H2O + leukotriene D4 => glycine + leukotriene E4  (cytosol)
   Genes: (S_latissima_F_contig760_15451_1 and S_latissima_F_contig760_15450_1) or (S_latissima_F_contig760_15451_1) or (S_latissima_F_contig760_15450_1)